Mureine biosynthesis in Agreia COWG

Genome GCF_904528075.1 (Actinomycetota); 11 of 11 orthologous groups present.

- MurA, UDP-N-acetylglucosamine enolpyruvyl transferase (COG0766; EC 2.5.1.7): AGREI_RS04465 (WP_202566310.1, 447 aa)
  phosphoenolpyruvate + UDP-N-acetyl-alpha-D-glucosamine = UDP-N-acetyl-3-O-(1-carboxyvinyl)-alpha-D-glucosamine + phosphate
- MurB, UDP-N-acetylmuramate dehydrogenase (COG0812; 1.3.1.98): AGREI_RS01985 (WP_202565882.1, 410 aa)
  UDP-N-acetyl-alpha-D-muramate + NADP(+) = UDP-N-acetyl-3-O-(1-carboxyvinyl)-alpha-D-glucosamine + NADPH + H(+)
- MurC, UDP-N-acetylmuramate-alanine ligase (COG0773; EC 6.3.2.8): AGREI_RS06850 (WP_202566956.1, 469 aa)
  UDP-N-acetyl-alpha-D-muramate + L-alanine + ATP = UDP-N-acetyl-alpha-D-muramoyl-L-alanine + ADP + phosphate + H(+)
- MurD, UDP-N-acetylmuramoylalanine-D-glutamate ligase (COG0771; EC 6.3.2.9): AGREI_RS06835 (WP_237657221.1, 521 aa), AGREI_RS07915 (WP_202567137.1, 426 aa)
  UDP-N-acetyl-alpha-D-muramoyl-L-alanine + D-glutamate + ATP = UDP-N-acetyl-alpha-D-muramoyl-L-alanyl-D-glutamate + ADP + phosphate + H(+)
- MurE, UDP-N-acetylmuramyl tripeptide synthase (COG0769; EC 6.3.2.13): AGREI_RS06820 (WP_202567329.1, 506 aa)
  UDP-N-acetyl-alpha-D-muramoyl-L-alanyl-D-glutamate + meso-2,6-diaminopimelate + ATP = UDP-N-acetyl-alpha-D-muramoyl-L-alanyl-gamma-D-glutamyl-meso-2,6-diaminopimelate + ADP + phosphate + H(+)
- MurF, UDP-N-acetylmuramyl pentapeptide synthase (COG0770; EC 6.3.2.10): AGREI_RS06825 (WP_202566951.1, 473 aa)
  UDP-N-acetyl-alpha-D-muramoyl-L-alanyl-gamma-D-glutamyl-L-lysine + D-alanyl-D-alanine + ATP = UDP-N-acetyl-alpha-D-muramoyl-L-alanyl-gamma-D-glutamyl-L-lysyl-D-alanyl-D-alanine + ADP + phosphate + H(+)
- Rfe, UDP-N-acetylmuramyl pentapeptide phosphotransferase/UDP-N-acetylglucosamine-1-phosphate transferase (COG0472; EC 2.7.8.13): AGREI_RS06830 (WP_202566952.1, 365 aa), AGREI_RS08920 (WP_202562880.1, 404 aa)
  UDP-N-acetyl-alpha-D-muramoyl-L-alanyl-gamma-D-glutamyl-L-lysyl-D-alanyl-D-alanine + di-trans,octa-cis-undecaprenyl phosphate = Mur2Ac(oyl-L-Ala-gamma-D-Glu-L-Lys-D-Ala-D-Ala)-di-trans,octa-cis-undecaprenyl diphosphate + UMP
- MurG, UDP-N-acetylglucosamine:LPS N-acetylglucosamine transferase (COG0707; EC 2.4.1.227): AGREI_RS06845 (WP_202566955.1, 358 aa)
  Mur2Ac(oyl-L-Ala-gamma-D-Glu-L-Lys-D-Ala-D-Ala)-di-trans,octa-cis-undecaprenyl diphosphate + UDP-N-acetyl-alpha-D-glucosamine = beta-D-GlcNAc-(1->4)-Mur2Ac(oyl-L-Ala-gamma-D-Glu-L-Lys-D-Ala-D-Ala)-di-trans,octa-cis-undecaprenyl diphosphate + UDP + H(+)
- MurI, Glutamate racemase (COG0796; EC 5.1.1.3): AGREI_RS09375 (WP_202563082.1, 275 aa)
  L-glutamate = D-glutamate
- DdlA, D-alanine-D-alanine ligase (COG1181; EC 6.3.2.4): AGREI_RS04480 (WP_237657144.1, 364 aa), AGREI_RS16415 (WP_202565529.1, 322 aa)
  2 D-alanine + ATP = D-alanyl-D-alanine + ADP + phosphate + H(+)
- Alr, Alanine racemase (COG0787; EC 5.1.1.1): AGREI_RS07900 (WP_202567134.1, 369 aa), AGREI_RS07905 (WP_202567135.1, 258 aa), AGREI_RS11545 (WP_202563835.1, 254 aa), AGREI_RS11550 (WP_202563836.1, 370 aa)
  L-alanine = D-alanine
